A KEGG organism pathway
Organism: Lactobacillus paragasseri (Prokaryotes > Bacteria > Bacilli > Lactobacillus)
Derived from the reference map by orthology, which does not show that the pathway is active here.

[Reaction sequence 1 (genes listed for only part of it)]
Step 1: D-Ribulose 5-phosphate + Formaldehyde => D-arabino-Hex-3-ulose 6-phosphate. Reaction R05338. No gene is listed for this step.
Step 2: D-arabino-Hex-3-ulose 6-phosphate => D-Fructose 6-phosphate. Reaction R05339. No gene is listed for this step.
Step 3: D-Fructose 6-phosphate => D-Fructose 1,6-bisphosphate. ATP + D-Fructose 6-phosphate <=> ADP + D-Fructose 1,6-bisphosphate (R00756, EC 2.7.1.11). Catalysed by 6-phosphofructokinase 1: pfkA (LpgJCM5343_10880).
Step 4: D-Fructose 1,6-bisphosphate <=> D-Glyceraldehyde 3-phosphate. D-Fructose 1,6-bisphosphate <=> Glycerone phosphate + D-Glyceraldehyde 3-phosphate (R01068, EC 4.1.2.13). Catalysed by fructose-bisphosphate aldolase, class II: fba (LpgJCM5343_04580).

[Further reactions]
  Glycine => L-Serine. 5,10-Methylenetetrahydrofolate + Glycine + H2O <=> Tetrahydrofolate + L-Serine (R00945, EC 2.1.2.1). Catalysed by glycine hydroxymethyltransferase: glyA (LpgJCM5343_02540).
  2-Phospho-D-glycerate <=> Phosphoenolpyruvate. 2-Phospho-D-glycerate <=> Phosphoenolpyruvate + H2O (R00658, EC 4.2.1.11). Catalysed by enolase 1/2/3: eno (LpgJCM5343_13040), eno (LpgJCM5343_07910).
  Phosphoenolpyruvate => Oxaloacetate. Orthophosphate + Oxaloacetate <=> H2O + Phosphoenolpyruvate + CO2 (R00345, EC 4.1.1.31). Catalysed by phosphoenolpyruvate carboxylase: ppc (LpgJCM5343_08580).
  Acetate <=> Acetyl phosphate. ATP + Acetate <=> ADP + Acetyl phosphate (R00315, EC 2.7.2.1). Catalysed by acetate kinase: ackA (LpgJCM5343_04280), ackA (LpgJCM5343_12670).
  Acetyl phosphate <=> Acetyl-CoA. Acetyl-CoA + Orthophosphate <=> CoA + Acetyl phosphate (R00230, EC 2.3.1.8). Catalysed by phosphate acetyltransferase: pta (LpgJCM5343_12950).
  L-Serine => 5,10-Methylenetetrahydromethanopterin. L-Serine + 5,6,7,8-Tetrahydromethanopterin <=> 5,10-Methylenetetrahydromethanopterin + Glycine + H2O (R09099, EC 2.1.2.1). Catalysed by glycine hydroxymethyltransferase: glyA.
  2-Phospho-D-glycerate <=> 3-Phospho-D-glycerate (R01518, EC 5.4.2.11). Catalysed by 2,3-bisphosphoglycerate-dependent phosphoglycerate mutase: gpmA (LpgJCM5343_01690), gpmA (LpgJCM5343_03270).

The pathway described above: Methane metabolism - Lactobacillus paragasseri
KEGG pathway lpw00680
Class: Metabolism > Energy metabolism
